A KEGG organism pathway
Organism: Streptococcus pluranimalium (Prokaryotes > Bacteria > Bacilli > Streptococcus)
Derived from the reference map by orthology, which does not show that the pathway is active here.

Genes
  C0J00_01410: undecaprenyl-phosphate alpha-N-acetylglucosaminyl 1-phosphate transferase [K02851; EC 2.7.8.33, 2.7.8.35]

Name of this pathway: O-Antigen repeat unit biosynthesis - Streptococcus pluranimalium
KEGG pathway splr00542
Class: Metabolism > Glycan biosynthesis and metabolism
